# Ether lipid metabolism - Remersonia thermophila
KEGG pathway rthe00565
Organism: Remersonia thermophila (Eukaryotes > Fungi > Ascomycetes > Sordariomycetes)
Derived from the reference map by orthology, which does not show that the pathway is active here.
Class: Metabolism > Lipid metabolism

## Reactions
  O-1-Alk-1-enyl-2-acyl-sn-glycero-3-phosphoethanolamine => 1-(1-Alkenyl)-sn-glycero-3-phosphoethanolamine. O-1-Alk-1-enyl-2-acyl-sn-glycero-3-phosphoethanolamine + H2O <=> 1-(1-Alkenyl)-sn-glycero-3-phosphoethanolamine + Carboxylate (R07379, EC 3.1.1.4). Catalysed by TAG lipase / steryl ester hydrolase / phospholipase A2 / LPA acyltransferase: VTJ83DRAFT_3074 (98124059); cytosolic phospholipase A2: VTJ83DRAFT_4889 (98126071).
  O-1-Alk-1-enyl-2-acyl-sn-glycero-3-phosphoethanolamine <=> 1-Alkenyl-2-acylglycerol. O-1-Alk-1-enyl-2-acyl-sn-glycero-3-phosphoethanolamine + CMP <=> 1-Alkenyl-2-acylglycerol + CDP-ethanolamine (R07384, EC 2.7.8.1). Catalysed by ethanolaminephosphotransferase: VTJ83DRAFT_1627 (98122451), VTJ83DRAFT_232 (98123221).
  O-1-Alk-1-enyl-2-acyl-sn-glycero-3-phosphoethanolamine => 2-Acyl-1-(1-alkenyl)-sn-glycero-3-phosphate. O-1-Alk-1-enyl-2-acyl-sn-glycero-3-phosphoethanolamine + H2O <=> 2-Acyl-1-(1-alkenyl)-sn-glycero-3-phosphate + Ethanolamine (R07385, EC 3.1.4.4). Catalysed by phospholipase D1/2: VTJ83DRAFT_4246 (98125358), VTJ83DRAFT_4678 (98125837), VTJ83DRAFT_7457 (98128925).
  2-Acetyl-1-alkyl-sn-glycero-3-phosphocholine => 1-Organyl-2-lyso-sn-glycero-3-phosphocholine. 2-Acetyl-1-alkyl-sn-glycero-3-phosphocholine + H2O <=> 1-Organyl-2-lyso-sn-glycero-3-phosphocholine + Acetate (R04452, EC 3.1.1.47). Catalysed by platelet-activating factor acetylhydrolase IB subunit alpha: VTJ83DRAFT_78 (98129104).
  1-Organyl-2-lyso-sn-glycero-3-phosphocholine => 2-Acetyl-1-alkyl-sn-glycero-3-phosphocholine. Acetyl-CoA + 1-Organyl-2-lyso-sn-glycero-3-phosphocholine <=> CoA + 2-Acetyl-1-alkyl-sn-glycero-3-phosphocholine (R03437, EC 2.3.1.67). Catalysed by lysophospholipid acyltransferase: VTJ83DRAFT_1056 (98121817).
  1-Radyl-2-acyl-sn-glycero-3-phosphocholine => 1-Organyl-2-lyso-sn-glycero-3-phosphocholine. 1-Radyl-2-acyl-sn-glycero-3-phosphocholine + H2O <=> 1-Organyl-2-lyso-sn-glycero-3-phosphocholine + Carboxylate (R07387, EC 3.1.1.4). Catalysed by TAG lipase / steryl ester hydrolase / phospholipase A2 / LPA acyltransferase: VTJ83DRAFT_3074; cytosolic phospholipase A2: VTJ83DRAFT_4889.
  1-Alkyl-2-acylglycerol => 1-Alkyl-2-acylglycerophosphoethanolamine. CDP-ethanolamine + 1-Alkyl-2-acylglycerol <=> CMP + 1-Alkyl-2-acylglycerophosphoethanolamine (R06364, EC 2.7.8.1). Catalysed by ethanolaminephosphotransferase: VTJ83DRAFT_1627, VTJ83DRAFT_232.
  O-Alkylglycerone phosphate => 1-Alkyl-sn-glycero-3-phosphate. 1-Alkyl-sn-glycero-3-phosphate + NADP+ <=> O-Alkylglycerone phosphate + NADPH + H+ (R04360, EC 1.1.1.101). Catalysed by 1-acylglycerone phosphate reductase: VTJ83DRAFT_4605 (98125757).
